Organism: Bombus vosnesenskii. Proteins placed by automatic annotation (unreviewed entries).

Member: glycine hydroxymethyltransferase (EC 2.1.2.1). Genes: LOC117231296 (A0A6J3JZC9)
  (6R)-5,10-methylene-5,6,7,8-tetrahydrofolate + glycine + H2O = (6S)-5,6,7,8-tetrahydrofolate + L-serine [RHEA:15481]
Member: methylenetetrahydrofolate dehydrogenase (NADP(+)) (EC 1.5.1.5); methenyltetrahydrofolate cyclohydrolase (EC 3.5.4.9); formate--tetrahydrofolate ligase (EC 6.3.4.3). Genes: LOC117234666 (A0A6J3KGG2)
  (6R)-5,10-methylene-5,6,7,8-tetrahydrofolate + NADP(+) = (6R)-5,10-methenyltetrahydrofolate + NADPH [RHEA:22812]
  (6R)-5,10-methenyltetrahydrofolate + H2O = (6R)-10-formyltetrahydrofolate + H(+) [RHEA:23700]
  (6S)-5,6,7,8-tetrahydrofolate + formate + ATP = (6R)-10-formyltetrahydrofolate + ADP + phosphate [RHEA:20221]
Other members. Genes: LOC117241833 (A0A6J3LEV6)

Pathway: tetrahydrofolate interconversion (one-carbon metabolism) in Bombus vosnesenskii.
